A KEGG organism pathway
Organism: Kineothrix sp. MB12-C1 (Prokaryotes > Bacteria > Clostridia > Kineothrix)
Derived from the reference map by orthology, which does not show that the pathway is active here.
Only part of this genome's gene assignments is listed here.

Reactions:
* L-Aspartate => L-Asparagine. ATP + L-Aspartate + Ammonia <=> AMP + Diphosphate + L-Asparagine (R00483, EC 6.3.1.1). Catalysed by aspartate--ammonia ligase: asnA (RBB56_13665).
* Dhurrin => (S)-4-Hydroxymandelonitrile. Dhurrin + H2O <=> (S)-4-Hydroxymandelonitrile + beta-D-Glucose (R10035, EC 3.2.1.21). Catalysed by beta-glucosidase: RBB56_02185, RBB56_07370, RBB56_07375, RBB56_07385, RBB56_09450, RBB56_17460; beta-glucosidase: RBB56_04120, RBB56_11785.
* Glycine <=> L-Serine. 5,10-Methylenetetrahydrofolate + Glycine + H2O <=> Tetrahydrofolate + L-Serine (R00945, EC 2.1.2.1). Catalysed by glycine hydroxymethyltransferase: glyA (RBB56_14270).
* Prunasin => Mandelonitrile. Prunasin + H2O <=> Mandelonitrile + D-Glucose (R02558, EC 3.2.1.21). Catalysed by beta-glucosidase: RBB56_02185, RBB56_07370, RBB56_07375, RBB56_07385, RBB56_09450, RBB56_17460; beta-glucosidase: RBB56_04120, RBB56_11785.
* Amygdalin => Prunasin. Prunasin + D-Glucose <=> Amygdalin + H2O (R02985, EC 3.2.1.21). Catalysed by beta-glucosidase: RBB56_02185, RBB56_07370, RBB56_07375, RBB56_07385, RBB56_09450, RBB56_17460; beta-glucosidase: RBB56_04120, RBB56_11785.
* Lotaustralin => (2R)-2-Hydroxy-2-methylbutanenitrile. Lotaustralin + H2O <=> (2R)-2-Hydroxy-2-methylbutanenitrile + beta-D-Glucose (R10039, EC 3.2.1.21). Catalysed by beta-glucosidase: RBB56_02185, RBB56_07370, RBB56_07375, RBB56_07385, RBB56_09450, RBB56_17460; beta-glucosidase: RBB56_04120, RBB56_11785.
* Linamarin => Acetone cyanohydrin. Linamarin + H2O <=> Acetone cyanohydrin + beta-D-Glucose (R10040, EC 3.2.1.21). Catalysed by beta-glucosidase: RBB56_02185, RBB56_07370, RBB56_07375, RBB56_07385, RBB56_09450, RBB56_17460; beta-glucosidase: RBB56_04120, RBB56_11785.

The pathway described above: Cyanoamino acid metabolism - Kineothrix sp. MB12-C1
KEGG pathway kib00460
Class: Metabolism > Metabolism of other amino acids
